KBase model GCF_000024465.1: Valine, leucine and isoleucine biosynthesis
Organism: Puniceispirillum marinum (SeqCode)
8 reactions and 7 genes.
The model file names no subsystems; reactions are grouped by the subsystem or pathway that their identifiers have in BiGG, VMH, KEGG or MetaCyc, so a group may be only a fragment of its pathway.

1. acetyl-CoA:3-methyl-2-oxobutanoate C-acetyltransferase (thioester-hydrolysing, carboxymethyl-forming), EC 2.3.3.13, 4.1.3.12
   H2O + Acetyl-CoA + 3-Methyl-2-oxobutanoate => CoA + H+ + 2-Isopropylmalate  (cytosol)
   Genes: SAR116_RS06235

2. 2-Isopropylmalate hydro-lyase, EC 4.2.1.33
   2-Isopropylmalate <=> H2O + 2-Isopropylmaleate  (cytosol)
   Genes: SAR116_RS09370 or SAR116_RS09365 or (SAR116_RS09365 and SAR116_RS09370)

3. 3-Isopropylmalate hydro-lyase, EC 4.2.1.33
   3-Isopropylmalate <=> H2O + 2-Isopropylmaleate  (cytosol)
   Genes: SAR116_RS09370 or SAR116_RS09365 or (SAR116_RS09370 and SAR116_RS09365)

4. (S)-2-Aceto-2-hydroxybutanoate:NADP+ oxidoreductase (isomerizing), EC 1.1.1.86, 5.4.99.3
   2-Aceto-2-hydroxybutanoate <=> (R)-3-Hydroxy-3-methyl-2-oxopentanoate  (cytosol)
   Genes: SAR116_RS03660

5. (R)-2,3-Dihydroxy-3-methylpentanoate:NADP+ oxidoreductase (isomerizing), EC 1.1.1.86
   NADP + 2,3-Dihydroxy-3-methylvalerate <=> NADPH + H+ + (R)-3-Hydroxy-3-methyl-2-oxopentanoate  (cytosol)
   Genes: SAR116_RS03660

6. 3-Isopropylmalate:NAD+ oxidoreductase, EC 1.1.1.85
   NAD + 3-Isopropylmalate <=> NADH + H+ + 2-isopropyl-3-oxosuccinate  (cytosol)
   Genes: SAR116_RS09375 and SAR116_RS08970

7. (R)-2,3-Dihydroxy-3-methylpentanoate hydro-lyase, EC 4.2.1.9
   2,3-Dihydroxy-3-methylvalerate => H2O + 3MOP  (cytosol)
   Genes: SAR116_RS02195

8. (R)-2,3-Dihydroxy-3-methylbutanoate:NADP+ oxidoreductase (isomerizing), EC 1.1.1.86
   NADP + 2,3-Dihydroxy-isovalerate <=> NADPH + H+ + 2-Oxo-3-hydroxyisovalerate  (cytosol)
   Genes: SAR116_RS03660